A KEGG organism pathway
Organism: Puma concolor (puma) (Eukaryotes > Animals > Mammals > Carnivora)
Genes are placed on KEGG's reference pathway by orthology. The organism may not use every step.

Reaction sequence 1:
1) (6Z,9Z,12Z,15Z,18Z,21Z)-Tetracosahexaenoyl-CoA => (2E,6Z,9Z,12Z,15Z,18Z,21Z)-Tetracosaheptaenoyl-CoA. (6Z,9Z,12Z,15Z,18Z,21Z)-Tetracosahexaenoyl-CoA + Oxygen <=> (2E,6Z,9Z,12Z,15Z,18Z,21Z)-Tetracosaheptaenoyl-CoA + Hydrogen peroxide (R07934, EC 1.3.3.6). Catalysed by acyl-CoA oxidase: ACOX1 (112864715), ACOX3 (112858456).
2) (2E,6Z,9Z,12Z,15Z,18Z,21Z)-Tetracosaheptaenoyl-CoA => (3R,6Z,9Z,12Z,15Z,18Z,21Z)-3-Hydroxytetracosahexaenoyl-CoA. (3R,6Z,9Z,12Z,15Z,18Z,21Z)-3-Hydroxytetracosahexaenoyl-CoA <=> (2E,6Z,9Z,12Z,15Z,18Z,21Z)-Tetracosaheptaenoyl-CoA + H2O (R07935, EC 4.2.1.119). Catalysed by (3R)-3-hydroxyacyl-CoA dehydrogenase / 3a,7a,12a-trihydroxy-5b-cholest-24-enoyl-CoA hydratase / enoyl-CoA hydratase 2: HSD17B4 (112861741).
3) (3R,6Z,9Z,12Z,15Z,18Z,21Z)-3-Hydroxytetracosahexaenoyl-CoA => (6Z,9Z,12Z,15Z,18Z,21Z)-3-Oxotetracosahexaenoyl-CoA. (3R,6Z,9Z,12Z,15Z,18Z,21Z)-3-Hydroxytetracosahexaenoyl-CoA + NAD+ <=> (6Z,9Z,12Z,15Z,18Z,21Z)-3-Oxotetracosahexaenoyl-CoA + NADH + H+ (R07936, EC 1.1.1.-). Catalysed by (3R)-3-hydroxyacyl-CoA dehydrogenase / 3a,7a,12a-trihydroxy-5b-cholest-24-enoyl-CoA hydratase / enoyl-CoA hydratase 2: HSD17B4.
4) (6Z,9Z,12Z,15Z,18Z,21Z)-3-Oxotetracosahexaenoyl-CoA => (4Z,7Z,10Z,13Z,16Z,19Z)-Docosahexaenoyl-CoA. (4Z,7Z,10Z,13Z,16Z,19Z)-Docosahexaenoyl-CoA + Acetyl-CoA <=> CoA + (6Z,9Z,12Z,15Z,18Z,21Z)-3-Oxotetracosahexaenoyl-CoA (R07937, EC 2.3.1.16, 2.3.1.176). Catalysed by acetyl-CoA acyltransferase 1: ACAA1 (112849652); sterol carrier protein 2: SCP2 (112871902).
5) New starting compound: (6Z,9Z,12Z,15Z,18Z)-Tetracosapentaenoyl-CoA => (2E,6Z,9Z,12Z,15Z,18Z)-Tetracosahexaenoyl-CoA. (6Z,9Z,12Z,15Z,18Z)-Tetracosapentaenoyl-CoA + Oxygen <=> (2E,6Z,9Z,12Z,15Z,18Z)-Tetracosahexaenoyl-CoA + Hydrogen peroxide (R07950, EC 1.3.3.6). Catalysed by acyl-CoA oxidase: ACOX1, ACOX3.
6) (2E,6Z,9Z,12Z,15Z,18Z)-Tetracosahexaenoyl-CoA => (3R,6Z,9Z,12Z,15Z,18Z)-3-Hydroxytetracosapentaenoyl-CoA. (3R,6Z,9Z,12Z,15Z,18Z)-3-Hydroxytetracosapentaenoyl-CoA <=> (2E,6Z,9Z,12Z,15Z,18Z)-Tetracosahexaenoyl-CoA + H2O (R07951, EC 4.2.1.119). Catalysed by (3R)-3-hydroxyacyl-CoA dehydrogenase / 3a,7a,12a-trihydroxy-5b-cholest-24-enoyl-CoA hydratase / enoyl-CoA hydratase 2: HSD17B4.
7) (3R,6Z,9Z,12Z,15Z,18Z)-3-Hydroxytetracosapentaenoyl-CoA => (6Z,9Z,12Z,15Z,18Z)-3-Oxotetracosapentaenoyl-CoA. (3R,6Z,9Z,12Z,15Z,18Z)-3-Hydroxytetracosapentaenoyl-CoA + NAD+ <=> (6Z,9Z,12Z,15Z,18Z)-3-Oxotetracosapentaenoyl-CoA + NADH + H+ (R07952, EC 1.1.1.-). Catalysed by (3R)-3-hydroxyacyl-CoA dehydrogenase / 3a,7a,12a-trihydroxy-5b-cholest-24-enoyl-CoA hydratase / enoyl-CoA hydratase 2: HSD17B4.
8) (6Z,9Z,12Z,15Z,18Z)-3-Oxotetracosapentaenoyl-CoA => (4Z,7Z,10Z,13Z,16Z)-Docosapentaenoyl-CoA. (4Z,7Z,10Z,13Z,16Z)-Docosapentaenoyl-CoA + Acetyl-CoA <=> CoA + (6Z,9Z,12Z,15Z,18Z)-3-Oxotetracosapentaenoyl-CoA (R07953, EC 2.3.1.16, 2.3.1.176). Catalysed by acetyl-CoA acyltransferase 1: ACAA1; sterol carrier protein 2: SCP2.

Further reactions:
* (4Z,7Z,10Z,13Z,16Z,19Z)-Docosahexaenoyl-CoA => (4Z,7Z,10Z,13Z,16Z,19Z)-Docosahexaenoic acid. (4Z,7Z,10Z,13Z,16Z,19Z)-Docosahexaenoyl-CoA + H2O <=> CoA + (4Z,7Z,10Z,13Z,16Z,19Z)-Docosahexaenoic acid (R08180, EC 3.1.2.2). Catalysed by acyl-coenzyme A thioesterase 1/2/4: ACOT4 (112855321), 112855821, 112856491.
* Palmitoyl-CoA => Hexadecanoic acid. Palmitoyl-CoA + H2O <=> CoA + Hexadecanoic acid (R01274, EC 3.1.2.2). Catalysed by acyl-coenzyme A thioesterase 1/2/4: ACOT4, 112855821, 112856491; acyl-coenzyme A thioesterase 7: ACOT7 (112868019).
* Palmitoyl-CoA => 3-Oxostearoyl-CoA + CO2 + CoA. Malonyl-CoA + Palmitoyl-CoA <=> 3-Oxostearoyl-CoA + CoA + CO2 (R07758, EC 2.3.1.199). Catalysed by elongation of very long chain fatty acids protein 6: ELOVL6 (112858425).
* 3-Oxostearoyl-CoA + NADPH + H+ => NADP+ + 3-Hydroxyoctadecanoyl-CoA. 3-Oxostearoyl-CoA + NADPH + H+ <=> 3-Hydroxyoctadecanoyl-CoA + NADP+ (R07759, EC 1.1.1.330). Catalysed by 17beta-estradiol 17-dehydrogenase / very-long-chain 3-oxoacyl-CoA reductase: HSD17B12 (112865066).
* 3-Hydroxyoctadecanoyl-CoA => (2E)-Octadecenoyl-CoA. 3-Hydroxyoctadecanoyl-CoA <=> (2E)-Octadecenoyl-CoA + H2O (R07760, EC 4.2.1.134). Catalysed by very-long-chain (3R)-3-hydroxyacyl-CoA dehydratase: HACD3 (112855452), HACD2 (112849882), HACD4 (112872026), HACD1 (112867357).
* NADPH + H+ + (2E)-Octadecenoyl-CoA => Stearoyl-CoA. (2E)-Octadecenoyl-CoA + NADPH + H+ <=> Stearoyl-CoA + NADP+ (R07761, EC 1.3.1.93). Catalysed by very-long-chain enoyl-CoA reductase: TECR (112852317).
* Stearoyl-CoA => Oleoyl-CoA. Stearoyl-CoA + 2 Ferrocytochrome b5 + Oxygen + 2 H+ <=> Oleoyl-CoA + 2 Ferricytochrome b5 + 2 H2O (R02222, EC 1.14.19.1). Catalysed by stearoyl-CoA desaturase (Delta-9 desaturase): SCD5 (112858761), SCD (112854480).
* Oleoyl-CoA => (9Z)-Octadecenoic acid. Oleoyl-CoA + H2O <=> CoA + (9Z)-Octadecenoic acid (R08176, EC 3.1.2.2). Catalysed by acyl-coenzyme A thioesterase 1/2/4: ACOT4, 112855821, 112856491; acyl-coenzyme A thioesterase 7: ACOT7.
* Linoleoyl-CoA => gamma-Linolenoyl-CoA. Linoleoyl-CoA + 2 Ferrocytochrome b5 + Oxygen + 2 H+ <=> gamma-Linolenoyl-CoA + 2 Ferricytochrome b5 + 2 H2O (R03814, EC 1.14.19.3). Catalysed by acyl-CoA 6-desaturase (Delta-6 desaturase): FADS2 (112851879).
* gamma-Linolenoyl-CoA => (6Z,9Z,12Z)-Octadecatrienoic acid. gamma-Linolenoyl-CoA + H2O <=> CoA + (6Z,9Z,12Z)-Octadecatrienoic acid (R08181, EC 3.1.2.2). Catalysed by acyl-coenzyme A thioesterase 1/2/4: ACOT4, 112855821, 112856491; acyl-coenzyme A thioesterase 7: ACOT7.
* Linoleoyl-CoA => Linoleate. Linoleoyl-CoA + H2O <=> CoA + Linoleate (R08177, EC 3.1.2.2). Catalysed by acyl-coenzyme A thioesterase 1/2/4: ACOT4, 112855821, 112856491; acyl-coenzyme A thioesterase 7: ACOT7.
* (9Z,12Z,15Z)-Octadecatrienoyl-CoA => (6Z,9Z,12Z,15Z)-Octadecatetraenoyl-CoA. (9Z,12Z,15Z)-Octadecatrienoyl-CoA + 2 Ferrocytochrome b5 + Oxygen + 2 H+ <=> (6Z,9Z,12Z,15Z)-Octadecatetraenoyl-CoA + 2 Ferricytochrome b5 + 2 H2O (R07933, EC 1.14.19.3). Catalysed by acyl-CoA 6-desaturase (Delta-6 desaturase): FADS2.
* (9Z,12Z,15Z)-Octadecatrienoyl-CoA => (9Z,12Z,15Z)-Octadecatrienoic acid. (9Z,12Z,15Z)-Octadecatrienoyl-CoA + H2O <=> CoA + (9Z,12Z,15Z)-Octadecatrienoic acid (R08178, EC 3.1.2.2). Catalysed by acyl-coenzyme A thioesterase 1/2/4: ACOT4, 112855821, 112856491; acyl-coenzyme A thioesterase 7: ACOT7.
* Oleoyl-CoA => (6Z,9Z)-Octadecadienoyl-CoA. Oleoyl-CoA + 2 Ferrocytochrome b5 + Oxygen + 2 H+ <=> (6Z,9Z)-Octadecadienoyl-CoA + 2 Ferricytochrome b5 + 2 H2O (R12167, EC 1.14.19.3). Catalysed by acyl-CoA 6-desaturase (Delta-6 desaturase): FADS2.
* Stearoyl-CoA => Octadecanoic acid. Stearoyl-CoA + H2O <=> CoA + Octadecanoic acid (R08174, EC 3.1.2.2). Catalysed by acyl-coenzyme A thioesterase 1/2/4: ACOT4, 112855821, 112856491; acyl-coenzyme A thioesterase 7: ACOT7.
* Eicosanoyl-CoA => Icosanoic acid. Eicosanoyl-CoA + H2O <=> CoA + Icosanoic acid (R08175, EC 3.1.2.2). Catalysed by acyl-coenzyme A thioesterase 1/2/4: ACOT4, 112855821, 112856491.
* (9Z,12Z,15Z,18Z,21Z)-Tetracosapentaenoyl-CoA => (6Z,9Z,12Z,15Z,18Z,21Z)-Tetracosahexaenoyl-CoA. (9Z,12Z,15Z,18Z,21Z)-Tetracosapentaenoyl-CoA + 2 Ferrocytochrome b5 + Oxygen + 2 H+ <=> (6Z,9Z,12Z,15Z,18Z,21Z)-Tetracosahexaenoyl-CoA + 2 Ferricytochrome b5 + 2 H2O (R11110, EC 1.14.19.3). Catalysed by acyl-CoA 6-desaturase (Delta-6 desaturase): FADS2.
* (9Z,12Z,15Z,18Z)-Tetracosatetraenoyl-CoA => (6Z,9Z,12Z,15Z,18Z)-Tetracosapentaenoyl-CoA. (9Z,12Z,15Z,18Z)-Tetracosatetraenoyl-CoA + 2 Ferrocytochrome b5 + Oxygen + 2 H+ <=> (6Z,9Z,12Z,15Z,18Z)-Tetracosapentaenoyl-CoA + 2 Ferricytochrome b5 + 2 H2O (R11111, EC 1.14.19.3). Catalysed by acyl-CoA 6-desaturase (Delta-6 desaturase): FADS2.
* Icosenoyl-CoA => (8Z,11Z)-Icosadienoyl-CoA. Icosenoyl-CoA + 2 Ferrocytochrome b5 + Oxygen + 2 H+ <=> (8Z,11Z)-Icosadienoyl-CoA + 2 Ferricytochrome b5 + 2 H2O (R12168, EC 1.14.19.3). Catalysed by acyl-CoA 6-desaturase (Delta-6 desaturase): FADS2.
* (8Z,11Z)-Icosadienoyl-CoA => (5Z,8Z,11Z)-Icosatrienoyl-CoA. (8Z,11Z)-Icosadienoyl-CoA + 2 Ferrocytochrome b5 + Oxygen + 2 H+ <=> (5Z,8Z,11Z)-Icosatrienoyl-CoA + 2 Ferricytochrome b5 + 2 H2O (R12169, EC 1.14.19.44). Catalysed by acyl-CoA (8-3)-desaturase (Delta-5 desaturase): FADS1 (112851878).
* (11Z,14Z,17Z)-Icosatrienoyl-CoA => (8Z,11Z,14Z,17Z)-Icosatetraenoyl-CoA. (11Z,14Z,17Z)-Icosatrienoyl-CoA + 2 Ferrocytochrome b5 + Oxygen + 2 H+ <=> (8Z,11Z,14Z,17Z)-Icosatetraenoyl-CoA + 2 Ferricytochrome b5 + 2 H2O (R12170, EC 1.14.19.3). Catalysed by acyl-CoA 6-desaturase (Delta-6 desaturase): FADS2.
* (8Z,11Z,14Z,17Z)-Icosatetraenoyl-CoA => (5Z,8Z,11Z,14Z,17Z)-Icosapentaenoyl-CoA. (8Z,11Z,14Z,17Z)-Icosatetraenoyl-CoA + 2 Ferrocytochrome b5 + Oxygen + 2 H+ <=> (5Z,8Z,11Z,14Z,17Z)-Icosapentaenoyl-CoA + 2 Ferricytochrome b5 + 2 H2O (R11060, EC 1.14.19.44). Catalysed by acyl-CoA (8-3)-desaturase (Delta-5 desaturase): FADS1.
* (5Z,8Z,11Z,14Z,17Z)-Icosapentaenoyl-CoA => (5Z,8Z,11Z,14Z,17Z)-Icosapentaenoic acid. (5Z,8Z,11Z,14Z,17Z)-Icosapentaenoyl-CoA + H2O <=> CoA + (5Z,8Z,11Z,14Z,17Z)-Icosapentaenoic acid (R08179, EC 3.1.2.2). Catalysed by acyl-coenzyme A thioesterase 1/2/4: ACOT4, 112855821, 112856491.
* (11Z,14Z)-Icosadienoyl-CoA => 8,11,14-Eicosatrienoyl-CoA. (11Z,14Z)-Icosadienoyl-CoA + 2 Ferrocytochrome b5 + Oxygen + 2 H+ <=> 8,11,14-Eicosatrienoyl-CoA + 2 Ferricytochrome b5 + 2 H2O (R12171, EC 1.14.19.3). Catalysed by acyl-CoA 6-desaturase (Delta-6 desaturase): FADS2.
* 8,11,14-Eicosatrienoyl-CoA => Dihomo-gamma-linolenate. 8,11,14-Eicosatrienoyl-CoA + H2O <=> CoA + Dihomo-gamma-linolenate (R08182, EC 3.1.2.2). Catalysed by acyl-coenzyme A thioesterase 1/2/4: ACOT4, 112855821, 112856491.
* 8,11,14-Eicosatrienoyl-CoA => Arachidonyl-CoA. 8,11,14-Eicosatrienoyl-CoA + 2 Ferrocytochrome b5 + Oxygen + 2 H+ <=> Arachidonyl-CoA + 2 Ferricytochrome b5 + 2 H2O (R11059, EC 1.14.19.44). Catalysed by acyl-CoA (8-3)-desaturase (Delta-5 desaturase): FADS1.
* Arachidonyl-CoA => Arachidonate. Arachidonyl-CoA + H2O <=> CoA + Arachidonate (R08183, EC 3.1.2.2). Catalysed by acyl-coenzyme A thioesterase 1/2/4: ACOT4, 112855821, 112856491.
* Palmitoyl-CoA => Sapienoyl-CoA. Palmitoyl-CoA + 2 Ferrocytochrome b5 + Oxygen + 2 H+ <=> Sapienoyl-CoA + 2 Ferricytochrome b5 + 2 H2O (R12172, EC 1.14.19.3). Catalysed by acyl-CoA 6-desaturase (Delta-6 desaturase): FADS2.
* Palmitoyl-CoA => Palmitoleoyl-CoA. Palmitoyl-CoA + 2 Ferrocytochrome b5 + Oxygen + 2 H+ <=> Palmitoleoyl-CoA + 2 Ferricytochrome b5 + 2 H2O (R12173, EC 1.14.19.1). Catalysed by stearoyl-CoA desaturase (Delta-9 desaturase): SCD5, SCD.

Other genes on the map:
* ELOVL1 (112868065): elongation of very long chain fatty acids protein 1 [K10247; EC 2.3.1.199]
* ELOVL2 (112853721): elongation of very long chain fatty acids protein 2 [K10205; EC 2.3.1.199]
* ELOVL3 (112854831): elongation of very long chain fatty acids protein 3 [K10248; EC 2.3.1.199]
* ELOVL4 (112862564): elongation of very long chain fatty acids protein 4 [K10249; EC 2.3.1.199]
* ELOVL5 (112862930): elongation of very long chain fatty acids protein 5 isoform X1 [K10244; EC 2.3.1.199]
* ELOVL7 (112861100): elongation of very long chain fatty acids protein 7 isoform X1 [K10250; EC 2.3.1.199]
* 112850975: acyl-coenzyme A amino acid N-acyltransferase 2-like [K00659; EC 2.3.1.65, 3.1.2.27, 3.1.2.2]
* BAAT (112860692): bile acid-CoA:amino acid N-acyltransferase [K00659; EC 2.3.1.65, 3.1.2.27, 3.1.2.2]

Compounds on the reference map, across all species:
Palmitoyl-CoA; Arachidonate; Hexadecanoic acid; Stearoyl-CoA; Oleoyl-CoA; (9Z)-Octadecenoic acid; Oleoyl-[acyl-carrier protein]; Octadecanoic acid; Linoleate; Eicosanoyl-CoA; Linoleoyl-CoA; Arachidonyl-CoA; gamma-Linolenoyl-CoA; Dihomo-gamma-linolenate; 8,11,14-Eicosatrienoyl-CoA; Octadecanoyl-[acyl-carrier protein]; Hexadecanoyl-[acp]; Icosanoic acid; (6Z,9Z,12Z)-Octadecatrienoic acid; (9Z,12Z,15Z)-Octadecatrienoic acid; (5Z,8Z,11Z,14Z,17Z)-Icosapentaenoic acid; (4Z,7Z,10Z,13Z,16Z,19Z)-Docosahexaenoic acid; Docosanoic acid; Erucic acid; Tetracosanoic acid; (15Z)-Tetracosenoic acid; Linoleoyl-[acyl-carrier protein]; alpha-Linolenoyl-ACP; (9Z,12Z,15Z)-Octadecatrienoyl-CoA; (6Z,9Z,12Z,15Z)-Octadecatetraenoyl-CoA; (8Z,11Z,14Z,17Z)-Icosatetraenoyl-CoA; (5Z,8Z,11Z,14Z,17Z)-Icosapentaenoyl-CoA; (7Z,10Z,13Z,16Z,19Z)-Docosapentaenoyl-CoA; (9Z,12Z,15Z,18Z,21Z)-Tetracosapentaenoyl-CoA; (6Z,9Z,12Z,15Z,18Z,21Z)-Tetracosahexaenoyl-CoA; (4Z,7Z,10Z,13Z,16Z,19Z)-Docosahexaenoyl-CoA; (7Z,10Z,13Z,16Z)-Docosatetraenoyl-CoA; (9Z,12Z,15Z,18Z)-Tetracosatetraenoyl-CoA; (6Z,9Z,12Z,15Z,18Z)-Tetracosapentaenoyl-CoA; (4Z,7Z,10Z,13Z,16Z)-Docosapentaenoyl-CoA; (11Z,14Z,17Z)-Icosatrienoyl-CoA; (11Z,14Z)-Icosadienoyl-CoA; (7Z,10Z,13Z,16Z,19Z)-Docosapentaenoic acid; Icosatrienoic acid; Icosadienoic acid; Icosenoic acid; Adrenic acid; Docosanoyl-CoA; Tetracosanoyl-CoA; Icosenoyl-CoA; Docosenoyl-CoA; Tetracosenoyl-CoA; (13Z,16Z)-Docosadienoic acid; (13Z,16Z)-Docosadienoyl-CoA; Ximenoyl-CoA; Palmitoleoyl-CoA; Cerotoyl-CoA; Montanoyl-CoA; (6Z,9Z)-Octadecadienoyl-CoA; (8Z,11Z)-Icosadienoyl-CoA; (5Z,8Z,11Z)-Icosatrienoyl-CoA; (7Z,10Z,13Z)-Docosatrienoyl-CoA; Sapienoyl-CoA; cis-Vaccenoyl-CoA; Paullinoyl-CoA; (11Z,14Z,17Z,20Z,23Z)-Hexacosapentaenoyl-CoA; (13Z,16Z,19Z,22Z,25Z)-Octacosapentaenoyl-CoA; (8Z,11Z,14Z,17Z,20Z,23Z)-Hexacosahexaenoyl-CoA; (10Z,13Z,16Z,19Z,22Z,25Z)-Octacosahexaenoyl-CoA; (11Z,14Z,17Z,20Z)-Hexacosatetraenoyl-CoA; (13Z,16Z,19Z,22Z)-Octacosatetraenoyl-CoA; (8Z,11Z,14Z,17Z,20Z)-Hexacosapentaenoyl-CoA; (10Z,13Z,16Z,19Z,22Z)-Octacosapentaenoyl-CoA; (6Z,9Z)-Hexadecadienoyl-CoA

This pathway is Biosynthesis of unsaturated fatty acids - Puma concolor (puma).
KEGG pathway pcoo01040
Class: Metabolism > Lipid metabolism

Modules complete in this genome:
* Fatty acid elongation in endoplasmic reticulum (M00415)
* beta-Oxidation, peroxisome, VLCFA (M00861)
